Fatty acid biosynthesis in Latimeria chalumnae

Class: Lipid metabolism. Proteins placed by automatic annotation (unreviewed entries).

Member: 3-hydroxyacyl-[acyl-carrier-protein] dehydratase (EC 4.2.1.59); 3-oxoacyl-[acyl-carrier-protein] reductase (EC 1.1.1.100); beta-ketoacyl-[acyl-carrier-protein] synthase I (EC 2.3.1.41); [acyl-carrier-protein] S-malonyltransferase (EC 2.3.1.39); enoyl-[acyl-carrier-protein] reductase (NADPH, Re-specific) (EC 1.3.1.39); enoyl-[acyl-carrier-protein] reductase (EC 1.3.1.104); oleoyl-[acyl-carrier-protein] hydrolase (EC 3.1.2.14); [acyl-carrier-protein] S-acetyltransferase (EC 2.3.1.38). Genes: FASN (M3XIG2)
  a (3R)-hydroxyacyl-[ACP] = a (2E)-enoyl-[ACP] + H2O [RHEA:13097]
  (3R)-hydroxydecanoyl-[ACP] = (2E)-decenoyl-[ACP] + H2O [RHEA:41860]
  a (3R)-hydroxyacyl-[ACP] + NADP(+) = a 3-oxoacyl-[ACP] + NADPH + H(+) [RHEA:17397]
  a fatty acyl-[ACP] + malonyl-[ACP] + H(+) = a 3-oxoacyl-[ACP] + holo-[ACP] + CO2 [RHEA:22836]
  holo-[ACP] + malonyl-CoA = malonyl-[ACP] + CoA [RHEA:41792]
  decanoyl-[ACP] + malonyl-[ACP] + H(+) = 3-oxododecanoyl-[ACP] + holo-[ACP] + CO2 [RHEA:41868]
  hexanoyl-[ACP] + malonyl-[ACP] + H(+) = 3-oxooctanoyl-[ACP] + holo-[ACP] + CO2 [RHEA:41836]
  tetradecanoyl-[ACP] + malonyl-[ACP] + H(+) = 3-oxohexadecanoyl-[ACP] + holo-[ACP] + CO2 [RHEA:41900]
  octanoyl-[ACP] + malonyl-[ACP] + H(+) = 3-oxodecanoyl-[ACP] + holo-[ACP] + CO2 [RHEA:41852]
  dodecanoyl-[ACP] + malonyl-[ACP] + H(+) = 3-oxotetradecanoyl-[ACP] + holo-[ACP] + CO2 [RHEA:41884]
  butanoyl-[ACP] + malonyl-[ACP] + H(+) = 3-oxohexanoyl-[ACP] + holo-[ACP] + CO2 [RHEA:41820]
  a 2,3-saturated acyl-[ACP] + NADP(+) = a (2E)-enoyl-[ACP] + NADPH + H(+) [RHEA:22564]
  (3R)-hydroxyhexadecanoyl-[ACP] = (2E)-hexadecenoyl-[ACP] + H2O [RHEA:41908]
  3-oxohexanoyl-[ACP] + NADPH + H(+) = (3R)-hydroxyhexanoyl-[ACP] + NADP(+) [RHEA:41824]
  hexadecanoyl-[ACP] + malonyl-[ACP] + H(+) = 3-oxooctadecanoyl-[ACP] + holo-[ACP] + CO2 [RHEA:41916]
  (3R)-hydroxyoctanoyl-[ACP] = (2E)-octenoyl-[ACP] + H2O [RHEA:41844]
  3-oxobutanoyl-[ACP] + NADPH + H(+) = (3R)-hydroxybutanoyl-[ACP] + NADP(+) [RHEA:41804]
  (3R)-hydroxytetradecanoyl-[ACP] = (2E)-tetradecenoyl-[ACP] + H2O [RHEA:41892]
  3-oxooctanoyl-[ACP] + NADPH + H(+) = (3R)-hydroxyoctanoyl-[ACP] + NADP(+) [RHEA:41840]
  (3R)-hydroxyhexanoyl-[ACP] = (2E)-hexenoyl-[ACP] + H2O [RHEA:41828]
  3-oxodecanoyl-[ACP] + NADPH + H(+) = (3R)-hydroxydecanoyl-[ACP] + NADP(+) [RHEA:41856]
  (3R)-hydroxydodecanoyl-[ACP] = (2E)-dodecenoyl-[ACP] + H2O [RHEA:41876]
  (2E)-butenoyl-[ACP] + NADPH + H(+) = butanoyl-[ACP] + NADP(+) [RHEA:41812]
  (3R)-hydroxybutanoyl-[ACP] = (2E)-butenoyl-[ACP] + H2O [RHEA:41808]
  3-oxohexadecanoyl-[ACP] + NADPH + H(+) = (3R)-hydroxyhexadecanoyl-[ACP] + NADP(+) [RHEA:41904]
  tetradecanoyl-[ACP] + H2O = tetradecanoate + holo-[ACP] + H(+) [RHEA:30123]
  3-oxooctadecanoyl-[ACP] + NADPH + H(+) = (3R)-hydroxyoctadecanoyl-[ACP] + NADP(+) [RHEA:41920]
  hexadecanoyl-[ACP] + H2O = hexadecanoate + holo-[ACP] + H(+) [RHEA:41932]
  3-oxododecanoyl-[ACP] + NADPH + H(+) = (3R)-hydroxydodecanoyl-[ACP] + NADP(+) [RHEA:41872]
  (2E)-decenoyl-[ACP] + NADPH + H(+) = decanoyl-[ACP] + NADP(+) [RHEA:41864]
  (2E)-dodecenoyl-[ACP] + NADPH + H(+) = dodecanoyl-[ACP] + NADP(+) [RHEA:41880]
  (2E)-tetradecenoyl-[ACP] + NADPH + H(+) = tetradecanoyl-[ACP] + NADP(+) [RHEA:41896]
  (2E)-octenoyl-[ACP] + NADPH + H(+) = octanoyl-[ACP] + NADP(+) [RHEA:41848]
  (3R)-hydroxyoctadecanoyl-[ACP] = (2E)-octadecenoyl-[ACP] + H2O [RHEA:41924]
  (2E)-octadecenoyl-[ACP] + NADPH + H(+) = octadecanoyl-[ACP] + NADP(+) [RHEA:41928]
  acetyl-[ACP] + malonyl-[ACP] + H(+) = 3-oxobutanoyl-[ACP] + holo-[ACP] + CO2 [RHEA:41800]
  3-oxotetradecanoyl-[ACP] + NADPH + H(+) = (3R)-hydroxytetradecanoyl-[ACP] + NADP(+) [RHEA:41888]
  (2E)-hexenoyl-[ACP] + NADPH + H(+) = hexanoyl-[ACP] + NADP(+) [RHEA:41832]
  (2E)-hexadecenoyl-[ACP] + NADPH + H(+) = hexadecanoyl-[ACP] + NADP(+) [RHEA:41912]
  holo-[ACP] + acetyl-CoA = acetyl-[ACP] + CoA [RHEA:41788]
Member: 3-hydroxyacyl-[acyl-carrier-protein] dehydratase (EC 4.2.1.59); 3-oxoacyl-[acyl-carrier-protein] reductase (EC 1.1.1.100); beta-ketoacyl-[acyl-carrier-protein] synthase I (EC 2.3.1.41); [acyl-carrier-protein] S-malonyltransferase (EC 2.3.1.39); enoyl-[acyl-carrier-protein] reductase (NADPH, Re-specific) (EC 1.3.1.39); enoyl-[acyl-carrier-protein] reductase (EC 1.3.1.104); oleoyl-[acyl-carrier-protein] hydrolase (EC 3.1.2.14); [acyl-carrier-protein] S-acetyltransferase (EC 2.3.1.38). Genes: FASN (H3AY86)
  a (3R)-hydroxyacyl-[ACP] = a (2E)-enoyl-[ACP] + H2O [RHEA:13097]
  (3R)-hydroxydecanoyl-[ACP] = (2E)-decenoyl-[ACP] + H2O [RHEA:41860]
  a (3R)-hydroxyacyl-[ACP] + NADP(+) = a 3-oxoacyl-[ACP] + NADPH + H(+) [RHEA:17397]
  a fatty acyl-[ACP] + malonyl-[ACP] + H(+) = a 3-oxoacyl-[ACP] + holo-[ACP] + CO2 [RHEA:22836]
  holo-[ACP] + malonyl-CoA = malonyl-[ACP] + CoA [RHEA:41792]
  dodecanoyl-[ACP] + malonyl-[ACP] + H(+) = 3-oxotetradecanoyl-[ACP] + holo-[ACP] + CO2 [RHEA:41884]
  hexanoyl-[ACP] + malonyl-[ACP] + H(+) = 3-oxooctanoyl-[ACP] + holo-[ACP] + CO2 [RHEA:41836]
  octanoyl-[ACP] + malonyl-[ACP] + H(+) = 3-oxodecanoyl-[ACP] + holo-[ACP] + CO2 [RHEA:41852]
  tetradecanoyl-[ACP] + malonyl-[ACP] + H(+) = 3-oxohexadecanoyl-[ACP] + holo-[ACP] + CO2 [RHEA:41900]
  decanoyl-[ACP] + malonyl-[ACP] + H(+) = 3-oxododecanoyl-[ACP] + holo-[ACP] + CO2 [RHEA:41868]
  butanoyl-[ACP] + malonyl-[ACP] + H(+) = 3-oxohexanoyl-[ACP] + holo-[ACP] + CO2 [RHEA:41820]
  a 2,3-saturated acyl-[ACP] + NADP(+) = a (2E)-enoyl-[ACP] + NADPH + H(+) [RHEA:22564]
  (3R)-hydroxyhexadecanoyl-[ACP] = (2E)-hexadecenoyl-[ACP] + H2O [RHEA:41908]
  3-oxohexadecanoyl-[ACP] + NADPH + H(+) = (3R)-hydroxyhexadecanoyl-[ACP] + NADP(+) [RHEA:41904]
  (3R)-hydroxyoctanoyl-[ACP] = (2E)-octenoyl-[ACP] + H2O [RHEA:41844]
  (2E)-butenoyl-[ACP] + NADPH + H(+) = butanoyl-[ACP] + NADP(+) [RHEA:41812]
  3-oxobutanoyl-[ACP] + NADPH + H(+) = (3R)-hydroxybutanoyl-[ACP] + NADP(+) [RHEA:41804]
  3-oxooctanoyl-[ACP] + NADPH + H(+) = (3R)-hydroxyoctanoyl-[ACP] + NADP(+) [RHEA:41840]
  (3R)-hydroxydodecanoyl-[ACP] = (2E)-dodecenoyl-[ACP] + H2O [RHEA:41876]
  (3R)-hydroxytetradecanoyl-[ACP] = (2E)-tetradecenoyl-[ACP] + H2O [RHEA:41892]
  (3R)-hydroxyhexanoyl-[ACP] = (2E)-hexenoyl-[ACP] + H2O [RHEA:41828]
  3-oxodecanoyl-[ACP] + NADPH + H(+) = (3R)-hydroxydecanoyl-[ACP] + NADP(+) [RHEA:41856]
  3-oxohexanoyl-[ACP] + NADPH + H(+) = (3R)-hydroxyhexanoyl-[ACP] + NADP(+) [RHEA:41824]
  hexadecanoyl-[ACP] + malonyl-[ACP] + H(+) = 3-oxooctadecanoyl-[ACP] + holo-[ACP] + CO2 [RHEA:41916]
  (3R)-hydroxybutanoyl-[ACP] = (2E)-butenoyl-[ACP] + H2O [RHEA:41808]
  (2E)-octadecenoyl-[ACP] + NADPH + H(+) = octadecanoyl-[ACP] + NADP(+) [RHEA:41928]
  (2E)-decenoyl-[ACP] + NADPH + H(+) = decanoyl-[ACP] + NADP(+) [RHEA:41864]
  (2E)-dodecenoyl-[ACP] + NADPH + H(+) = dodecanoyl-[ACP] + NADP(+) [RHEA:41880]
  (2E)-octenoyl-[ACP] + NADPH + H(+) = octanoyl-[ACP] + NADP(+) [RHEA:41848]
  (3R)-hydroxyoctadecanoyl-[ACP] = (2E)-octadecenoyl-[ACP] + H2O [RHEA:41924]
  (2E)-hexenoyl-[ACP] + NADPH + H(+) = hexanoyl-[ACP] + NADP(+) [RHEA:41832]
  (2E)-hexadecenoyl-[ACP] + NADPH + H(+) = hexadecanoyl-[ACP] + NADP(+) [RHEA:41912]
  tetradecanoyl-[ACP] + H2O = tetradecanoate + holo-[ACP] + H(+) [RHEA:30123]
  3-oxooctadecanoyl-[ACP] + NADPH + H(+) = (3R)-hydroxyoctadecanoyl-[ACP] + NADP(+) [RHEA:41920]
  (2E)-tetradecenoyl-[ACP] + NADPH + H(+) = tetradecanoyl-[ACP] + NADP(+) [RHEA:41896]
  acetyl-[ACP] + malonyl-[ACP] + H(+) = 3-oxobutanoyl-[ACP] + holo-[ACP] + CO2 [RHEA:41800]
  3-oxotetradecanoyl-[ACP] + NADPH + H(+) = (3R)-hydroxytetradecanoyl-[ACP] + NADP(+) [RHEA:41888]
  3-oxododecanoyl-[ACP] + NADPH + H(+) = (3R)-hydroxydodecanoyl-[ACP] + NADP(+) [RHEA:41872]
  holo-[ACP] + acetyl-CoA = acetyl-[ACP] + CoA [RHEA:41788]
  hexadecanoyl-[ACP] + H2O = hexadecanoate + holo-[ACP] + H(+) [RHEA:41932]
Member: very-long-chain 3-oxoacyl-CoA synthase (EC 2.3.1.199). Genes: ELOVL1 (H2ZYU3)
  a very-long-chain acyl-CoA + malonyl-CoA + H(+) = a very-long-chain 3-oxoacyl-CoA + CO2 + CoA [RHEA:32727]
Member: very-long-chain 3-oxoacyl-CoA synthase (EC 2.3.1.199). Genes: ELOVL6 (H3A738)
  a very-long-chain acyl-CoA + malonyl-CoA + H(+) = a very-long-chain 3-oxoacyl-CoA + CO2 + CoA [RHEA:32727]
  hexadecanoyl-CoA + malonyl-CoA + H(+) = 3-oxooctadecanoyl-CoA + CO2 + CoA [RHEA:35315]
  (9Z,12Z)-octadecadienoyl-CoA + malonyl-CoA + H(+) = (11Z,14Z)-3-oxoicosa-11,14-dienoyl-CoA + CO2 + CoA [RHEA:36503]
  (9Z)-octadecenoyl-CoA + malonyl-CoA + H(+) = 3-oxo-(11Z)-eicosenoyl-CoA + CO2 + CoA [RHEA:36511]
  (9Z,12Z,15Z)-octadecatrienoyl-CoA + malonyl-CoA + H(+) = (11Z,14Z,17Z)-3-oxoeicosatrienoyl-CoA + CO2 + CoA [RHEA:36523]
  (9Z)-hexadecenoyl-CoA + malonyl-CoA + H(+) = 3-oxo-(11Z)-octadecenoyl-CoA + CO2 + CoA [RHEA:39675]
  tetradecanoyl-CoA + malonyl-CoA + H(+) = 3-oxohexadecanoyl-CoA + CO2 + CoA [RHEA:39167]
  dodecanoyl-CoA + malonyl-CoA + H(+) = 3-oxotetradecanoyl-CoA + CO2 + CoA [RHEA:60140]
Member: very-long-chain 3-oxoacyl-CoA synthase (EC 2.3.1.199). Genes: ELOVL6 (M3XKP4)
  a very-long-chain acyl-CoA + malonyl-CoA + H(+) = a very-long-chain 3-oxoacyl-CoA + CO2 + CoA [RHEA:32727]
  hexadecanoyl-CoA + malonyl-CoA + H(+) = 3-oxooctadecanoyl-CoA + CO2 + CoA [RHEA:35315]
  (9Z,12Z)-octadecadienoyl-CoA + malonyl-CoA + H(+) = (11Z,14Z)-3-oxoicosa-11,14-dienoyl-CoA + CO2 + CoA [RHEA:36503]
  (9Z,12Z,15Z)-octadecatrienoyl-CoA + malonyl-CoA + H(+) = (11Z,14Z,17Z)-3-oxoeicosatrienoyl-CoA + CO2 + CoA [RHEA:36523]
  (9Z)-octadecenoyl-CoA + malonyl-CoA + H(+) = 3-oxo-(11Z)-eicosenoyl-CoA + CO2 + CoA [RHEA:36511]
  (9Z)-hexadecenoyl-CoA + malonyl-CoA + H(+) = 3-oxo-(11Z)-octadecenoyl-CoA + CO2 + CoA [RHEA:39675]
  tetradecanoyl-CoA + malonyl-CoA + H(+) = 3-oxohexadecanoyl-CoA + CO2 + CoA [RHEA:39167]
  dodecanoyl-CoA + malonyl-CoA + H(+) = 3-oxotetradecanoyl-CoA + CO2 + CoA [RHEA:60140]
Member: very-long-chain (3R)-3-hydroxyacyl-CoA dehydratase (EC 4.2.1.134). Genes: HACD2 (H2ZSM3), HACD3 (H3B1S6), HACD1 (H3B5E5)
  a very-long-chain (3R)-3-hydroxyacyl-CoA = a very-long-chain (2E)-enoyl-CoA + H2O [RHEA:45812]
  (3R)-hydroxyhexadecanoyl-CoA = (2E)-hexadecenoyl-CoA + H2O [RHEA:39159]
